Chlorella Ohadii GEM (fayazsoleymani/c_ohadii_GEM): Transport (part 1 of 8)
Organism: Chlorella ohadii
1748 reactions and 177 genes.
The model file names no subsystems; reactions are grouped by the subsystem or pathway that their identifiers have in BiGG, VMH, KEGG or MetaCyc, so a group may be only a fragment of its pathway.

reaction | equation | compartment | EC | gene rule | PMID
D-gluconate 5-dehydrogenase;5-dehydro-D-gluconate reductase | 5-dehydro-D-gluconate [cytoplasm] + NADPH [cytoplasm] + H+ [cytoplasm] => pmet_RXN-14367 [0] | several | - | KAI7837636.1 or KAI7840079.1 | -
RXN-14367No1 | 5.15165e-05 prot_KAI7837636.1 [0] + pmet_RXN-14367 [0] => D-gluconate [cytoplasm] + NADP+ [cytoplasm] | several | - | - | -
RXN-14367No2 | 3.50382e-05 prot_KAI7840079.1 [0] + pmet_RXN-14367 [0] => D-gluconate [cytoplasm] + NADP+ [cytoplasm] | several | - | - | -
thiol oxidase | 2 Sulfhydryls [mitochondrion] + oxygen [mitochondrion] => pmet_THIOL-OXIDASE-RXN [0] | several | 1.8.3.2 | KAI7838815.1 or KAI7838816.1 | -
THIOL-OXIDASE-RXNNo1 | 9.14397e-06 prot_KAI7838815.1 [0] + pmet_THIOL-OXIDASE-RXN [0] => R'C(R)S-S(R)CR' [mitochondrion] + hydrogen peroxide [mitochondrion] | several | - | - | -
THIOL-OXIDASE-RXNNo2 | 9.99816e-06 prot_KAI7838816.1 [0] + pmet_THIOL-OXIDASE-RXN [0] => R'C(R)S-S(R)CR' [mitochondrion] + hydrogen peroxide [mitochondrion] | several | - | - | -
cortisone 5alpha-reductase | cortisone [endoplasmicReticulum] + H+ [endoplasmicReticulum] + NADPH [endoplasmicReticulum] + 5.65086e-05 prot_KAI7843213.1 [0] => 4,5alpha-dihydrocortisone [endoplasmicReticulum] + NADP+ [endoplasmicReticulum] | several | 1.3.1.22 | KAI7842014.1 | -
glutaredoxin-dependent peroxiredoxin | Alkyl-Hydro-Peroxides [chloroplast] + Red-Glutaredoxins [chloroplast] + 1.8681e-05 prot_KAI7843054.1 [0] => Alcohols [chloroplast] + Ox-Glutaredoxins [chloroplast] + H2O [chloroplast] | several | 1.11.1.25 | KAI7835532.1 | -
pyrazinamidase | pyrazinamide [cytoplasm] + H2O [cytoplasm] + 4.4276e-06 prot_KAI7842175.1 [0] => ammonium [cytoplasm] + pyrazine-2-carboxylate [cytoplasm] | several | 3.5.1.4 | KAI7839868.1 | -
ketoisocaproate dioxygenase | 4-methyl-2-oxopentanoate [cytoplasm] + oxygen [cytoplasm] => pmet_RXN-13640 [0] | several | - | KAI7838946.1 or KAI7838945.1 | -
RXN-13640No1 | 1.81338e-05 prot_KAI7838945.1 [0] + pmet_RXN-13640 [0] => CO2 [cytoplasm] + 3-hydroxy-3-methylbutanoate [cytoplasm] | several | - | - | -
RXN-13640No2 | 3.81682e-05 prot_KAI7838946.1 [0] + pmet_RXN-13640 [0] => CO2 [cytoplasm] + 3-hydroxy-3-methylbutanoate [cytoplasm] | several | - | - | -
peptide:N-glycanase | CPD-8541 [cytoplasm] + H2O [cytoplasm] + 6.96541e-05 prot_KAI7837147.1 [0] => N-acetyl-beta-glucosaminylamine [cytoplasm] + Protein-L-Aspartates [cytoplasm] + H+ [cytoplasm] | several | 3.5.1.52 | KAI7839249.1 | -
UDP-N-acetylglucosamine:protein-L-serine beta-N-acetylglucosaminyltransferase | Protein-L-serines [cytoplasm] + UDP-N-acetyl-alpha-D-glucosamine [cytoplasm] + 2.31585e-05 prot_KAI7837147.1 [0] => Protein-N-acetyl-D-glucosamin-L-serine [cytoplasm] + UDP [cytoplasm] + H+ [cytoplasm] | several | 2.4.1.255 | KAI7842191.1 | -
neurosporene epsilon cyclase | all-trans neurosporene [chloroplast] => pmet_RXN-8040 [0] | several | 5.5.1.18 | KAI7843885.1 or KAI7843886.1 | -
RXN-8040No1 | 0.000425133 prot_KAI7843885.1 [0] + pmet_RXN-8040 [0] => alpha-zeacarotene [chloroplast] | several | - | - | -
RXN-8040No2 | 0.000196058 prot_KAI7843886.1 [0] + pmet_RXN-8040 [0] => alpha-zeacarotene [chloroplast] | several | - | - | -
a 3-oxo-Delta4-steroid 5alpha-reductase | 3-Oxo-Delta-4-Steroids [endoplasmicReticulum] + H+ [endoplasmicReticulum] + NADPH [endoplasmicReticulum] + 5.82161e-05 prot_KAI7846446.1 [0] => 3-Oxo-5-Alpha-Steroids [endoplasmicReticulum] + NADP+ [endoplasmicReticulum] | several | 1.3.1.22 | KAI7842014.1 | -
acyl-coA hydrolase (long chain);Acyl-coenzyme A thioesterase 9, mitochondrial;Cytosolic acyl coenzyme A thioester hydrolase;acyl-CoA thioesterase;S-acyl fatty acid synthase thioesterase, medium chain | ACYL-COA [cytoplasm] + H2O [cytoplasm] => pmet_ACYL-COA-HYDROLASE-RXN [0] | several | 3.1.2.20 | KAI7836532.1 or KAI7836665.1 | -
ACYL-COA-HYDROLASE-RXNNo1 | 4.19615e-05 prot_KAI7836532.1 [0] + pmet_ACYL-COA-HYDROLASE-RXN [0] => CoA [cytoplasm] + Carboxylates [cytoplasm] + H+ [cytoplasm] | several | - | - | -
ACYL-COA-HYDROLASE-RXNNo2 | 2.55598e-05 prot_KAI7836665.1 [0] + pmet_ACYL-COA-HYDROLASE-RXN [0] => CoA [cytoplasm] + Carboxylates [cytoplasm] + H+ [cytoplasm] | several | - | - | -
flavin reductase;riboflavin reductase | 2 H+ [mitochondrion] + riboflavin [mitochondrion] + NADPH [mitochondrion] + 3.59221e-05 prot_KAI7836238.1 [0] => reduced riboflavin [mitochondrion] + NADP+ [mitochondrion] | several | 1.5.1.30 | KAI7835603.1 | -
peptide deformylase | FORMYL-L-METHIONYL-PEPTIDE [chloroplast] + H2O [chloroplast] + 1.08269e-05 prot_KAI7836381.1 [0] => METHIONYL-PEPTIDE [chloroplast] + formate [chloroplast] | several | 3.5.1.88 | KAI7842309.1 | -
Man9GlcNAc2 1,2-alpha-mannosidase | Man9GlcNAc2-proteins [cytoplasm] + 4 H2O [cytoplasm] => pmet_RXN-18911 [0] | several | 3.2.1.113 | KAI7835449.1 or KAI7837180.1 | -
RXN-18911No1 | 2.39526e-06 prot_KAI7835449.1 [0] + pmet_RXN-18911 [0] => 4 beta-D-mannopyranose [cytoplasm] + Mannosyl5-N-Glycans [cytoplasm] | several | - | - | -
RXN-18911No2 | 2.77968e-06 prot_KAI7837180.1 [0] + pmet_RXN-18911 [0] => 4 beta-D-mannopyranose [cytoplasm] + Mannosyl5-N-Glycans [cytoplasm] | several | - | - | -
hydroxylamine reductase | Donor-H2 [cytoplasm] + hydroxylamine [cytoplasm] + H+ [cytoplasm] => pmet_HYDROXYLAMINE-REDUCTASE-RXN [0] | several | 1.7.99.1 | KAI7835279.1 or KAI7838688.1 or KAI7844494.1 or KAI7844495.1 | -
HYDROXYLAMINE-REDUCTASE-RXNNo1 | 9.42027e-06 prot_KAI7844494.1 [0] + pmet_HYDROXYLAMINE-REDUCTASE-RXN [0] => ammonium [cytoplasm] + Acceptor [cytoplasm] + H2O [cytoplasm] | several | - | - | -
HYDROXYLAMINE-REDUCTASE-RXNNo2 | 1.92463e-05 prot_KAI7835279.1 [0] + pmet_HYDROXYLAMINE-REDUCTASE-RXN [0] => ammonium [cytoplasm] + Acceptor [cytoplasm] + H2O [cytoplasm] | several | - | - | -
HYDROXYLAMINE-REDUCTASE-RXNNo3 | 8.61545e-06 prot_KAI7844495.1 [0] + pmet_HYDROXYLAMINE-REDUCTASE-RXN [0] => ammonium [cytoplasm] + Acceptor [cytoplasm] + H2O [cytoplasm] | several | - | - | -
HYDROXYLAMINE-REDUCTASE-RXNNo4 | 8.2341e-06 prot_KAI7838688.1 [0] + pmet_HYDROXYLAMINE-REDUCTASE-RXN [0] => ammonium [cytoplasm] + Acceptor [cytoplasm] + H2O [cytoplasm] | several | - | - | -
nucleoside triphosphate phosphatase;nucleoside triphosphate diphosphohydrolase;nucleoside triphosphate phosphohydrolase | Nucleoside-Triphosphates [cytoplasm] + 2 H2O [cytoplasm] + 6.69788e-06 prot_KAI7838688.1 [0] => Nucleoside-Monophosphates [cytoplasm] + 2 phosphate [cytoplasm] + 2 H+ [cytoplasm] | several | 3.6.1.5 | KAI7844404.1 | -
1-deoxy-D-xylulose kinase | 1-deoxy-D-xylulose [cytoplasm] + ATP [cytoplasm] + 1.98673e-05 prot_KAI7838805.1 [0] => H+ [cytoplasm] + ADP [cytoplasm] + 1-deoxy-D-xylulose 5-phosphate [cytoplasm] | several | - | KAI7837823.1 | -
tRXN_DEOXYXYLULOSE-5P_cy_mi | 1-deoxy-D-xylulose 5-phosphate [cytoplasm] => 1-deoxy-D-xylulose5-phosphate [mitochondrion] | several | - | - | - Closed in the default model.
beta-3-methylmalate synthase | propanoyl-CoA [mitochondrion] + H2O [mitochondrion] + glyoxylate [mitochondrion] + 5.6202e-05 prot_KAI7837050.1 [0] => (2R,3S)-3-methylmalate [mitochondrion] + H+ [mitochondrion] + CoA [mitochondrion] | several | - | KAI7843968.1 | -
L-djenkolate beta-lyase | L-djenkolate [cytoplasm] + H2O [cytoplasm] + 4.18568e-05 prot_KAI7842087.1 [0] => ammonium [cytoplasm] + S-(sulfanylmethyl)-L-cysteine [cytoplasm] + pyruvate [cytoplasm] | several | 4.4.1.13 | KAI7845889.1 | -
oxidized nucleoside triphosphate pyrophosphohydrolase;2-hydroxy-dATP diphosphatase | 2-hydroxy-dATP [chloroplast] + H2O [chloroplast] + 2.75087e-05 prot_KAI7839061.1 [0] => 2-hydroxy-dAMP [chloroplast] + H+ [chloroplast] + diphosphate [chloroplast] | several | 3.6.1.56 | KAI7838483.1 | -
mycophenolic acid acyl-glucuronide esterase | mycophenolic acid O-acyl-glucuronide [cytoplasm] + H2O [cytoplasm] + 4.17337e-05 prot_KAI7837013.1 [0] => mycophenolate [cytoplasm] + D-Glucopyranuronate [cytoplasm] + H+ [cytoplasm] | several | 3.1.1.93 | KAI7838825.1 | -
5'-ribonucleotidase;pyrimidine 5'-nucleotidase;nucleoside 5'-monophosphate phosphatase;ribonucleoside monophosphate phosphohydrolase;UMP phosphatase | Ribonucleoside-Monophosphates [cytoplasm] + H2O [cytoplasm] => pmet_5-NUCLEOTID-RXN [0] | several | 3.1.3.5 | KAI7841826.1 or KAI7843965.1 | -
5-NUCLEOTID-RXNNo1 | 3.13955e-06 prot_KAI7841826.1 [0] + pmet_5-NUCLEOTID-RXN [0] => Ribonucleosides [cytoplasm] + phosphate [cytoplasm] | several | - | - | -
5-NUCLEOTID-RXNNo2 | 3.86693e-06 prot_KAI7843965.1 [0] + pmet_5-NUCLEOTID-RXN [0] => Ribonucleosides [cytoplasm] + phosphate [cytoplasm] | several | - | - | -
D-tryptophan 2,3-dioxygenase | D-tryptophan [cytoplasm] + oxygen [cytoplasm] + 3.5909e-05 prot_KAI7843965.1 [0] => N-formyl-D-kynurenine [cytoplasm] | several | 1.13.11.52 | KAI7843115.1 | -
NADH pyrophosphatase | NADH [cytoplasm] + H2O [cytoplasm] + 2.91975e-05 prot_KAI7835803.1 [0] => AMP [cytoplasm] + reduced beta-nicotinamide D-ribonucleotide [cytoplasm] + 2 H+ [cytoplasm] | several | 3.6.1.22 | KAI7844105.1 | -
prenylcysteine methylesterase | PROTEIN-C-TERMINAL-S-FARNESYL-L-CYSTEINE [endoplasmicReticulum] + H2O [endoplasmicReticulum] + 9.32297e-05 prot_KAI7840794.1 [0] => methanol [endoplasmicReticulum] + PROTEIN-C-TERMINAL-S-ETC-CYSTEINE [endoplasmicReticulum] + H+ [endoplasmicReticulum] | several | - | KAI7835829.1 | -
p-nitrophenyl-beta-D-galactoside beta-galactosidase | p-nitrophenyl-beta-D-galactoside [endoplasmicReticulum] + H2O [endoplasmicReticulum] + 1.21954e-05 prot_KAI7845588.1 [0] => D-galactopyranose [endoplasmicReticulum] + 4-nitrophenol [endoplasmicReticulum] + H+ [endoplasmicReticulum] | several | 3.2.1.23 | KAI7843402.1 | -
dehydroepiandrosterone sulfotransferase | 3'-phosphoadenylyl-sulfate [endoplasmicReticulum] + 3-beta-hydroxyandrost-5-en-17-one [endoplasmicReticulum] + 0.000156318 prot_KAI7844583.1 [0] => 3-beta-hydroxyandrost-5-en-17-one 3-sulfate [endoplasmicReticulum] + H+ [endoplasmicReticulum] + adenosine 3',5'-bisphosphate [endoplasmicReticulum] | several | 2.8.2.15 | KAI7841289.1 | -
cefoperazone ABC exporter | H2O [endoplasmicReticulum] + ATP [endoplasmicReticulum] => pmet_TRANS-RXN-366 [0] | several | 7.6.2.2 | KAI7837616.1 or KAI7838464.1 or KAI7840508.1 or KAI7842322.1 or KAI7842323.1 | -
TRANS-RXN-366No1 | 6.20246e-05 prot_KAI7842323.1 [0] + pmet_TRANS-RXN-366 [0] => cefoperazone [endoplasmicReticulum] + H+ [endoplasmicReticulum] + phosphate [endoplasmicReticulum] + ADP [endoplasmicReticulum] | several | - | - | -
TRANS-RXN-366No2 | 9.58999e-05 prot_KAI7837616.1 [0] + pmet_TRANS-RXN-366 [0] => cefoperazone [endoplasmicReticulum] + H+ [endoplasmicReticulum] + phosphate [endoplasmicReticulum] + ADP [endoplasmicReticulum] | several | - | - | -
TRANS-RXN-366No3 | 5.91623e-05 prot_KAI7838464.1 [0] + pmet_TRANS-RXN-366 [0] => cefoperazone [endoplasmicReticulum] + H+ [endoplasmicReticulum] + phosphate [endoplasmicReticulum] + ADP [endoplasmicReticulum] | several | - | - | -
TRANS-RXN-366No4 | 0.000109195 prot_KAI7840508.1 [0] + pmet_TRANS-RXN-366 [0] => cefoperazone [endoplasmicReticulum] + H+ [endoplasmicReticulum] + phosphate [endoplasmicReticulum] + ADP [endoplasmicReticulum] | several | - | - | -
TRANS-RXN-366No5 | 0.00019623 prot_KAI7842322.1 [0] + pmet_TRANS-RXN-366 [0] => cefoperazone [endoplasmicReticulum] + H+ [endoplasmicReticulum] + phosphate [endoplasmicReticulum] + ADP [endoplasmicReticulum] | several | - | - | -
calcium-transporting ATPase;plasma membrane Ca2+-ATPase;plasma membrane calcium-transporting ATPase;plastid envelope ATPase;calmodulin-stimulated calcium-ATPase | H2O [endoplasmicReticulum] + ATP [endoplasmicReticulum] => pmet_TRANS-RXN-194 [0] | several | 7.2.2.10 | KAI7839165.1 or KAI7841822.1 or KAI7842653.1 or KAI7845370.1 | -
TRANS-RXN-194No1 | 3.49507e-05 prot_KAI7841822.1 [0] + pmet_TRANS-RXN-194 [0] => Ca2+ [endoplasmicReticulum] + H+ [endoplasmicReticulum] + phosphate [endoplasmicReticulum] + ADP [endoplasmicReticulum] | several | - | - | -
TRANS-RXN-194No2 | 2.75553e-05 prot_KAI7842653.1 [0] + pmet_TRANS-RXN-194 [0] => Ca2+ [endoplasmicReticulum] + H+ [endoplasmicReticulum] + phosphate [endoplasmicReticulum] + ADP [endoplasmicReticulum] | several | - | - | -
TRANS-RXN-194No3 | 3.85901e-05 prot_KAI7839165.1 [0] + pmet_TRANS-RXN-194 [0] => Ca2+ [endoplasmicReticulum] + H+ [endoplasmicReticulum] + phosphate [endoplasmicReticulum] + ADP [endoplasmicReticulum] | several | - | - | -
TRANS-RXN-194No4 | 1.57987e-05 prot_KAI7845370.1 [0] + pmet_TRANS-RXN-194 [0] => Ca2+ [endoplasmicReticulum] + H+ [endoplasmicReticulum] + phosphate [endoplasmicReticulum] + ADP [endoplasmicReticulum] | several | - | - | -
indole peroxygenase (indolin-2-one-forming) | hydrogen peroxide [cytoplasm] + indole [cytoplasm] + 1.7576e-05 prot_KAI7845624.1 [0] => indolin-2-one [cytoplasm] + H2O [cytoplasm] | several | - | KAI7843115.1 | -
protein-lysine deacetylase | CPD3O-0 [cytoplasm] + NAD+ [cytoplasm] + H2O [cytoplasm] + 1.65846e-05 prot_KAI7836301.1 [0] => 2''-O-acetyl-ADP-ribose [cytoplasm] + nicotinamide [cytoplasm] + Protein-L-lysine [cytoplasm] | several | 2.3.1.286 | KAI7836538.1 | -
protein-lysine 6-oxidase | oxygen [cytoplasm] + Protein-L-lysine [cytoplasm] + H2O [cytoplasm] + 2.04261e-05 prot_KAI7837147.1 [0] => ammonium [cytoplasm] + CPD-8649 [cytoplasm] + hydrogen peroxide [cytoplasm] | several | 1.4.3.13 | KAI7844420.1 | -
UDP-N-acetylglucosamine:protein-L-threonine beta-N-acetylglucosaminyltransferase | Proteins-L-Threonines [cytoplasm] + UDP-N-acetyl-alpha-D-glucosamine [cytoplasm] + 2.38583e-05 prot_KAI7836301.1 [0] => Protein-N-acetyl-D-glucosamine-L-thr [cytoplasm] + UDP [cytoplasm] + H+ [cytoplasm] | several | 2.4.1.255 | KAI7842191.1 | -
2''-O-acetyl-ADP-ribose deacetylase | H2O [chloroplast] + 2''-O-acetyl-ADP-ribose [chloroplast] + 1.02503e-05 prot_KAI7843248.1 [0] => H+ [chloroplast] + acetate [chloroplast] + ADP-D-ribose [chloroplast] | several | 3.1.1.106 | KAI7837251.1 | -
cadmium export;cadmium/zinc-transporting ATPase;Cd/Zn transporting ATPase | ATP [lysosomeVacuole] + H2O [lysosomeVacuole] => pmet_3.6.3.3-RXN [0] | several | 7.2.2.21 | KAI7835457.1 or KAI7838822.1 | -
3.6.3.3-RXNNo1 | 4.27184e-05 prot_KAI7835457.1 [0] + pmet_3.6.3.3-RXN [0] => Cd2+ [lysosomeVacuole] + H+ [lysosomeVacuole] + ADP [lysosomeVacuole] + phosphate [lysosomeVacuole] | several | - | - | -
3.6.3.3-RXNNo2 | 1.38751e-05 prot_KAI7838822.1 [0] + pmet_3.6.3.3-RXN [0] => Cd2+ [lysosomeVacuole] + H+ [lysosomeVacuole] + ADP [lysosomeVacuole] + phosphate [lysosomeVacuole] | several | - | - | -
cholest-4-en-3-one 5alpha-reductase | H+ [endoplasmicReticulum] + NADPH [endoplasmicReticulum] + cholest-4-en-3-one [endoplasmicReticulum] + 5.82161e-05 prot_KAI7840564.1 [0] => coprostanone [endoplasmicReticulum] + NADP+ [endoplasmicReticulum] | several | 1.3.1.22 | KAI7842014.1 | -
phytoene desaturase;15-cis phytoene desaturase | 2 PLASTOQUINONE [chloroplast] + 15-cis-phytoene [chloroplast] + 1.15753e-05 prot_KAI7841107.1 [0] => 9,15,9'-tri-cis-zeta-carotene [chloroplast] + 2 Plastoquinols [chloroplast] | several | 1.3.5.5 | KAI7845015.1 | -
spermidine:eIF5A lysine 4-aminobutyltransferase (propane-1,3-diamine-forming);deoxyhypusine synthase | EIF5A-LYSINE [cytoplasm] + spermidine [cytoplasm] + 2.12552e-05 prot_KAI7841107.1 [0] => propane-1,3-diamine [cytoplasm] + CPD-9973 [cytoplasm] + H+ [cytoplasm] | several | 2.5.1.46 | KAI7843986.1 | -
2-arachidonoylglycerol hydrolase;x | 2-arachidonoylglycerol [cytoplasm] + H2O [cytoplasm] + 6.20961e-06 prot_KAI7839287.1 [0] => glycerol [cytoplasm] + H+ [cytoplasm] + arachidonate [cytoplasm] | several | 3.1.1.23 | KAI7841660.1 | -
protein-tyrosine kinase;tyrosine-protein kinase | Protein-Tyrosines [cytoplasm] + ATP [cytoplasm] => pmet_2.7.10.1-RXN [0] | several | 2.7.10.2 | KAI7840589.1 or KAI7838296.1 or KAI7840638.1 or KAI7835429.1 or KAI7835430.1 or KAI7835491.1 or KAI7835540.1 or KAI7835559.1 or KAI7835977.1 or KAI7836121.1 or KAI7836329.1 or KAI7836445.1 or KAI7836622.1 or KAI7837950.1 or KAI7837951.1 or KAI7837982.1 or KAI7837988.1 or KAI7838186.1 or KAI7838580.1 or KAI7838585.1 or KAI7838923.1 or KAI7838924.1 or KAI7839033.1 or KAI7839821.1 or KAI7840163.1 or KAI7840521.1 or KAI7840984.1 or KAI7841021.1 or KAI7841194.1 or KAI7841360.1 or KAI7841412.1 or KAI7841498.1 or KAI7841499.1 or KAI7841688.1 or KAI7842018.1 or KAI7842069.1 or KAI7842070.1 or KAI7842938.1 or KAI7843138.1 or KAI7843997.1 or KAI7844166.1 or KAI7844168.1 or KAI7844338.1 or KAI7844894.1 or KAI7844941.1 or KAI7845368.1 or KAI7845413.1 or KAI7845486.1 or KAI7845792.1 or KAI7846299.1 or KAI7846300.1 | -
2.7.10.1-RXNNo1 | 4.91155e-05 prot_KAI7843138.1 [0] + pmet_2.7.10.1-RXN [0] => Protein-tyrosine-phosphates [cytoplasm] + H+ [cytoplasm] + ADP [cytoplasm] | several | - | - | -
2.7.10.1-RXNNo2 | 0.000101277 prot_KAI7843997.1 [0] + pmet_2.7.10.1-RXN [0] => Protein-tyrosine-phosphates [cytoplasm] + H+ [cytoplasm] + ADP [cytoplasm] | several | - | - | -
2.7.10.1-RXNNo3 | 0.000200181 prot_KAI7844166.1 [0] + pmet_2.7.10.1-RXN [0] => Protein-tyrosine-phosphates [cytoplasm] + H+ [cytoplasm] + ADP [cytoplasm] | several | - | - | -
2.7.10.1-RXNNo4 | 5.62045e-05 prot_KAI7844168.1 [0] + pmet_2.7.10.1-RXN [0] => Protein-tyrosine-phosphates [cytoplasm] + H+ [cytoplasm] + ADP [cytoplasm] | several | - | - | -
2.7.10.1-RXNNo5 | 8.39758e-05 prot_KAI7835429.1 [0] + pmet_2.7.10.1-RXN [0] => Protein-tyrosine-phosphates [cytoplasm] + H+ [cytoplasm] + ADP [cytoplasm] | several | - | - | -
2.7.10.1-RXNNo6 | 0.000106437 prot_KAI7844338.1 [0] + pmet_2.7.10.1-RXN [0] => Protein-tyrosine-phosphates [cytoplasm] + H+ [cytoplasm] + ADP [cytoplasm] | several | - | - | -
2.7.10.1-RXNNo7 | 8.09833e-05 prot_KAI7835430.1 [0] + pmet_2.7.10.1-RXN [0] => Protein-tyrosine-phosphates [cytoplasm] + H+ [cytoplasm] + ADP [cytoplasm] | several | - | - | -
2.7.10.1-RXNNo8 | 0.000137285 prot_KAI7844894.1 [0] + pmet_2.7.10.1-RXN [0] => Protein-tyrosine-phosphates [cytoplasm] + H+ [cytoplasm] + ADP [cytoplasm] | several | - | - | -
2.7.10.1-RXNNo9 | 9.32297e-05 prot_KAI7835491.1 [0] + pmet_2.7.10.1-RXN [0] => Protein-tyrosine-phosphates [cytoplasm] + H+ [cytoplasm] + ADP [cytoplasm] | several | - | - | -
2.7.10.1-RXNNo10 | 3.00509e-05 prot_KAI7844941.1 [0] + pmet_2.7.10.1-RXN [0] => Protein-tyrosine-phosphates [cytoplasm] + H+ [cytoplasm] + ADP [cytoplasm] | several | - | - | -
2.7.10.1-RXNNo11 | 5.82354e-05 prot_KAI7835540.1 [0] + pmet_2.7.10.1-RXN [0] => Protein-tyrosine-phosphates [cytoplasm] + H+ [cytoplasm] + ADP [cytoplasm] | several | - | - | -
2.7.10.1-RXNNo12 | 7.93106e-05 prot_KAI7845368.1 [0] + pmet_2.7.10.1-RXN [0] => Protein-tyrosine-phosphates [cytoplasm] + H+ [cytoplasm] + ADP [cytoplasm] | several | - | - | -
2.7.10.1-RXNNo13 | 5.14027e-05 prot_KAI7835559.1 [0] + pmet_2.7.10.1-RXN [0] => Protein-tyrosine-phosphates [cytoplasm] + H+ [cytoplasm] + ADP [cytoplasm] | several | - | - | -
2.7.10.1-RXNNo14 | 0.000144761 prot_KAI7845413.1 [0] + pmet_2.7.10.1-RXN [0] => Protein-tyrosine-phosphates [cytoplasm] + H+ [cytoplasm] + ADP [cytoplasm] | several | - | - | -
2.7.10.1-RXNNo15 | 3.70487e-05 prot_KAI7835977.1 [0] + pmet_2.7.10.1-RXN [0] => Protein-tyrosine-phosphates [cytoplasm] + H+ [cytoplasm] + ADP [cytoplasm] | several | - | - | -
2.7.10.1-RXNNo16 | 0.000140515 prot_KAI7845486.1 [0] + pmet_2.7.10.1-RXN [0] => Protein-tyrosine-phosphates [cytoplasm] + H+ [cytoplasm] + ADP [cytoplasm] | several | - | - | -
2.7.10.1-RXNNo17 | 4.44677e-05 prot_KAI7836121.1 [0] + pmet_2.7.10.1-RXN [0] => Protein-tyrosine-phosphates [cytoplasm] + H+ [cytoplasm] + ADP [cytoplasm] | several | - | - | -
2.7.10.1-RXNNo18 | 3.80779e-05 prot_KAI7845792.1 [0] + pmet_2.7.10.1-RXN [0] => Protein-tyrosine-phosphates [cytoplasm] + H+ [cytoplasm] + ADP [cytoplasm] | several | - | - | -
2.7.10.1-RXNNo19 | 4.09332e-05 prot_KAI7836329.1 [0] + pmet_2.7.10.1-RXN [0] => Protein-tyrosine-phosphates [cytoplasm] + H+ [cytoplasm] + ADP [cytoplasm] | several | - | - | -
2.7.10.1-RXNNo20 | 6.33118e-05 prot_KAI7846299.1 [0] + pmet_2.7.10.1-RXN [0] => Protein-tyrosine-phosphates [cytoplasm] + H+ [cytoplasm] + ADP [cytoplasm] | several | - | - | -
2.7.10.1-RXNNo21 | 6.15663e-05 prot_KAI7836445.1 [0] + pmet_2.7.10.1-RXN [0] => Protein-tyrosine-phosphates [cytoplasm] + H+ [cytoplasm] + ADP [cytoplasm] | several | - | - | -
2.7.10.1-RXNNo22 | 0.000104959 prot_KAI7846300.1 [0] + pmet_2.7.10.1-RXN [0] => Protein-tyrosine-phosphates [cytoplasm] + H+ [cytoplasm] + ADP [cytoplasm] | several | - | - | -
2.7.10.1-RXNNo23 | 2.23352e-05 prot_KAI7836622.1 [0] + pmet_2.7.10.1-RXN [0] => Protein-tyrosine-phosphates [cytoplasm] + H+ [cytoplasm] + ADP [cytoplasm] | several | - | - | -
2.7.10.1-RXNNo24 | 6.71957e-05 prot_KAI7837950.1 [0] + pmet_2.7.10.1-RXN [0] => Protein-tyrosine-phosphates [cytoplasm] + H+ [cytoplasm] + ADP [cytoplasm] | several | - | - | -
2.7.10.1-RXNNo25 | 5.14027e-05 prot_KAI7837951.1 [0] + pmet_2.7.10.1-RXN [0] => Protein-tyrosine-phosphates [cytoplasm] + H+ [cytoplasm] + ADP [cytoplasm] | several | - | - | -
2.7.10.1-RXNNo26 | 4.76996e-05 prot_KAI7837982.1 [0] + pmet_2.7.10.1-RXN [0] => Protein-tyrosine-phosphates [cytoplasm] + H+ [cytoplasm] + ADP [cytoplasm] | several | - | - | -
2.7.10.1-RXNNo27 | 0.000218222 prot_KAI7837988.1 [0] + pmet_2.7.10.1-RXN [0] => Protein-tyrosine-phosphates [cytoplasm] + H+ [cytoplasm] + ADP [cytoplasm] | several | - | - | -
2.7.10.1-RXNNo28 | 5.96524e-05 prot_KAI7838186.1 [0] + pmet_2.7.10.1-RXN [0] => Protein-tyrosine-phosphates [cytoplasm] + H+ [cytoplasm] + ADP [cytoplasm] | several | - | - | -
2.7.10.1-RXNNo29 | 4.9895e-05 prot_KAI7838296.1 [0] + pmet_2.7.10.1-RXN [0] => Protein-tyrosine-phosphates [cytoplasm] + H+ [cytoplasm] + ADP [cytoplasm] | several | - | - | -
2.7.10.1-RXNNo30 | 7.20955e-05 prot_KAI7838580.1 [0] + pmet_2.7.10.1-RXN [0] => Protein-tyrosine-phosphates [cytoplasm] + H+ [cytoplasm] + ADP [cytoplasm] | several | - | - | -
2.7.10.1-RXNNo31 | 4.17337e-05 prot_KAI7838585.1 [0] + pmet_2.7.10.1-RXN [0] => Protein-tyrosine-phosphates [cytoplasm] + H+ [cytoplasm] + ADP [cytoplasm] | several | - | - | -
2.7.10.1-RXNNo32 | 9.82078e-05 prot_KAI7838923.1 [0] + pmet_2.7.10.1-RXN [0] => Protein-tyrosine-phosphates [cytoplasm] + H+ [cytoplasm] + ADP [cytoplasm] | several | - | - | -
2.7.10.1-RXNNo33 | 9.82078e-05 prot_KAI7838924.1 [0] + pmet_2.7.10.1-RXN [0] => Protein-tyrosine-phosphates [cytoplasm] + H+ [cytoplasm] + ADP [cytoplasm] | several | - | - | -
2.7.10.1-RXNNo34 | 0.000178623 prot_KAI7839033.1 [0] + pmet_2.7.10.1-RXN [0] => Protein-tyrosine-phosphates [cytoplasm] + H+ [cytoplasm] + ADP [cytoplasm] | several | - | - | -
2.7.10.1-RXNNo35 | 4.75026e-05 prot_KAI7839821.1 [0] + pmet_2.7.10.1-RXN [0] => Protein-tyrosine-phosphates [cytoplasm] + H+ [cytoplasm] + ADP [cytoplasm] | several | - | - | -
2.7.10.1-RXNNo36 | 8.27638e-05 prot_KAI7840163.1 [0] + pmet_2.7.10.1-RXN [0] => Protein-tyrosine-phosphates [cytoplasm] + H+ [cytoplasm] + ADP [cytoplasm] | several | - | - | -
2.7.10.1-RXNNo37 | 9.08504e-05 prot_KAI7840521.1 [0] + pmet_2.7.10.1-RXN [0] => Protein-tyrosine-phosphates [cytoplasm] + H+ [cytoplasm] + ADP [cytoplasm] | several | - | - | -
2.7.10.1-RXNNo38 | 1.71528e-05 prot_KAI7840589.1 [0] + pmet_2.7.10.1-RXN [0] => Protein-tyrosine-phosphates [cytoplasm] + H+ [cytoplasm] + ADP [cytoplasm] | several | - | - | -
2.7.10.1-RXNNo39 | 0.00011483 prot_KAI7840638.1 [0] + pmet_2.7.10.1-RXN [0] => Protein-tyrosine-phosphates [cytoplasm] + H+ [cytoplasm] + ADP [cytoplasm] | several | - | - | -
2.7.10.1-RXNNo40 | 8.03364e-05 prot_KAI7840984.1 [0] + pmet_2.7.10.1-RXN [0] => Protein-tyrosine-phosphates [cytoplasm] + H+ [cytoplasm] + ADP [cytoplasm] | several | - | - | -
2.7.10.1-RXNNo41 | 0.000102772 prot_KAI7841021.1 [0] + pmet_2.7.10.1-RXN [0] => Protein-tyrosine-phosphates [cytoplasm] + H+ [cytoplasm] + ADP [cytoplasm] | several | - | - | -
2.7.10.1-RXNNo42 | 2.79162e-05 prot_KAI7841194.1 [0] + pmet_2.7.10.1-RXN [0] => Protein-tyrosine-phosphates [cytoplasm] + H+ [cytoplasm] + ADP [cytoplasm] | several | - | - | -
2.7.10.1-RXNNo43 | 0.000141434 prot_KAI7841360.1 [0] + pmet_2.7.10.1-RXN [0] => Protein-tyrosine-phosphates [cytoplasm] + H+ [cytoplasm] + ADP [cytoplasm] | several | - | - | -
2.7.10.1-RXNNo44 | 6.99499e-05 prot_KAI7841412.1 [0] + pmet_2.7.10.1-RXN [0] => Protein-tyrosine-phosphates [cytoplasm] + H+ [cytoplasm] + ADP [cytoplasm] | several | - | - | -
2.7.10.1-RXNNo45 | 0.00011483 prot_KAI7841498.1 [0] + pmet_2.7.10.1-RXN [0] => Protein-tyrosine-phosphates [cytoplasm] + H+ [cytoplasm] + ADP [cytoplasm] | several | - | - | -
2.7.10.1-RXNNo46 | 0.000115038 prot_KAI7841499.1 [0] + pmet_2.7.10.1-RXN [0] => Protein-tyrosine-phosphates [cytoplasm] + H+ [cytoplasm] + ADP [cytoplasm] | several | - | - | -
2.7.10.1-RXNNo47 | 5.14027e-05 prot_KAI7841688.1 [0] + pmet_2.7.10.1-RXN [0] => Protein-tyrosine-phosphates [cytoplasm] + H+ [cytoplasm] + ADP [cytoplasm] | several | - | - | -
2.7.10.1-RXNNo48 | 8.52647e-05 prot_KAI7842018.1 [0] + pmet_2.7.10.1-RXN [0] => Protein-tyrosine-phosphates [cytoplasm] + H+ [cytoplasm] + ADP [cytoplasm] | several | - | - | -
2.7.10.1-RXNNo49 | 9.03569e-05 prot_KAI7842069.1 [0] + pmet_2.7.10.1-RXN [0] => Protein-tyrosine-phosphates [cytoplasm] + H+ [cytoplasm] + ADP [cytoplasm] | several | - | - | -
2.7.10.1-RXNNo50 | 0.00015011 prot_KAI7842070.1 [0] + pmet_2.7.10.1-RXN [0] => Protein-tyrosine-phosphates [cytoplasm] + H+ [cytoplasm] + ADP [cytoplasm] | several | - | - | -
RXN-14189 | hydrogen peroxide [cytoplasm] + methanol [cytoplasm] => pmet_RXN-14189 [0] | several | 1.11.1.6 | KAI7836612.1 or KAI7838757.1 | -
RXN-14189No1 | 1.03401e-06 prot_KAI7838757.1 [0] + pmet_RXN-14189 [0] => formaldehyde [cytoplasm] + 2 H2O [cytoplasm] | several | - | - | -
RXN-14189No2 | 3.28897e-05 prot_KAI7836612.1 [0] + pmet_RXN-14189 [0] => formaldehyde [cytoplasm] + 2 H2O [cytoplasm] | several | - | - | -
3'-phosphoadenylyl-sulfate:alcohol sulfotransferase | 3'-phosphoadenylyl-sulfate [endoplasmicReticulum] + Alcohols [endoplasmicReticulum] + 0.000161042 prot_KAI7836612.1 [0] => Organo-Sulfates [endoplasmicReticulum] + H+ [endoplasmicReticulum] + adenosine 3',5'-bisphosphate [endoplasmicReticulum] | several | 2.8.2.2 | KAI7841289.1 | -
7,8-dihydrobiopterin:NADP+ oxidoreductase | sepiapterin [cytoplasm] + NADPH [cytoplasm] + H+ [cytoplasm] + 1.11829e-05 prot_KAI7838277.1 [0] => L-erythro-7,8-dihydrobiopterin [cytoplasm] + NADP+ [cytoplasm] | several | 1.1.1.153 | KAI7844205.1 | -
AMIDASE-RXN | Monocarboxylic-Acid-Amides [cytoplasm] + H2O [cytoplasm] => pmet_AMIDASE-RXN [0] | several | 3.5.1.4 | KAI7836709.1 or KAI7839845.1 or KAI7841639.1 | -
AMIDASE-RXNNo1 | 5.58671e-06 prot_KAI7841639.1 [0] + pmet_AMIDASE-RXN [0] => ammonium [cytoplasm] + Monocarboxylates [cytoplasm] | several | - | - | -
AMIDASE-RXNNo2 | 4.95521e-06 prot_KAI7836709.1 [0] + pmet_AMIDASE-RXN [0] => ammonium [cytoplasm] + Monocarboxylates [cytoplasm] | several | - | - | -
AMIDASE-RXNNo3 | 7.00107e-06 prot_KAI7839845.1 [0] + pmet_AMIDASE-RXN [0] => ammonium [cytoplasm] + Monocarboxylates [cytoplasm] | several | - | - | -
RXN-14125 | H2O [cytoplasm] + 4-phosphooxy-L-threonine [cytoplasm] + 1.52623e-05 prot_KAI7837626.1 [0] => 4-hydroxy-L-threonine [cytoplasm] + phosphate [cytoplasm] | several | - | KAI7835372.1 | -
N-acetyl-D-galactosamine 1-kinase | N-acetyl-D-galactosamine [cytoplasm] + ATP [cytoplasm] + 0.000208691 prot_KAI7835473.1 [0] => N-acetyl-alpha-D-galactosamine 1-phosphate [cytoplasm] + H+ [cytoplasm] + ADP [cytoplasm] | several | 2.7.1.162, 2.7.1.157 | KAI7839364.1 | -
achilleol B synthase | (3S)-2,3-epoxy-2,3-dihydrosqualene [endoplasmicReticulum] + 0.000335334 prot_KAI7837900.1 [0] => achilleol B [endoplasmicReticulum] | several | 5.4.99.48 | KAI7837939.1 | -
ATP:1D-myo-inositol-1,4,5-trisphosphate 3,6-phosphotransferase | D-myo-inositol (1,4,5)-trisphosphate [cytoplasm] + 2 ATP [cytoplasm] + 2.32589e-05 prot_KAI7837900.1 [0] => D-myo-inositol 1,3,4,5,6-pentakisphosphate [cytoplasm] + 2 H+ [cytoplasm] + 2 ADP [cytoplasm] | several | 2.7.1.151 | KAI7844711.1 | -
RXN-13398 | 2 NADPH [cytoplasm] + 2 oxygen [cytoplasm] + 2 H+ [cytoplasm] + chlorophyllide a [cytoplasm] => pmet_RXN-13398 [0] | several | 1.14.13.122 | KAI7841778.1 or KAI7843030.1 | -
RXN-13398No1 | 0.000154246 prot_KAI7843030.1 [0] + pmet_RXN-13398 [0] => 2 NADP+ [cytoplasm] + 3 H2O [cytoplasm] + chlorophyllide b [cytoplasm] | several | - | - | -
RXN-13398No2 | 0.000147639 prot_KAI7841778.1 [0] + pmet_RXN-13398 [0] => 2 NADP+ [cytoplasm] + 3 H2O [cytoplasm] + chlorophyllide b [cytoplasm] | several | - | - | -
L-allo-threonine dehydrogenase | L-allo-threonine [chloroplast] + NADP+ [chloroplast] + 2.61631e-05 prot_KAI7837904.1 [0] => H+ [chloroplast] + NADPH [chloroplast] + L-2-amino-3-oxobutanoate [chloroplast] | several | - | KAI7841898.1 | -
RXN-16001 | L-allo-threonine [chloroplast] + NADP+ [chloroplast] + 2.69536e-05 prot_KAI7837904.1 [0] => NADPH [chloroplast] + CO2 [chloroplast] + aminoacetone [chloroplast] | several | 1.1.1.381 | KAI7841898.1 | -
dIMP phosphohydrolase | dIMP [cytoplasm] + H2O [cytoplasm] => pmet_R12958 [0] | several | - | KAI7840876.1 or KAI7841551.1 or KAI7843779.1 or KAI7843965.1 or KAI7841826.1 | -
R12958No1 | 6.01521e-05 prot_KAI7843779.1 [0] + pmet_R12958 [0] => phosphoric acid [cytoplasm] + 2'-deoxyinosine [cytoplasm] | several | - | - | -
R12958No2 | 2.30101e-05 prot_KAI7841551.1 [0] + pmet_R12958 [0] => phosphoric acid [cytoplasm] + 2'-deoxyinosine [cytoplasm] | several | - | - | -
R12958No3 | 4.76284e-06 prot_KAI7841826.1 [0] + pmet_R12958 [0] => phosphoric acid [cytoplasm] + 2'-deoxyinosine [cytoplasm] | several | - | - | -
R12958No4 | 4.17337e-05 prot_KAI7840876.1 [0] + pmet_R12958 [0] => phosphoric acid [cytoplasm] + 2'-deoxyinosine [cytoplasm] | several | - | - | -
R12958No5 | 4.22817e-06 prot_KAI7843965.1 [0] + pmet_R12958 [0] => phosphoric acid [cytoplasm] + 2'-deoxyinosine [cytoplasm] | several | - | - | -
2-iminopropanoate aminohydrolase | 2-iminopropanoate [cytoplasm] + H2O [cytoplasm] + 1.18162e-05 prot_KAI7836464.1 [0] => ammonia [cytoplasm] + pyruvate [cytoplasm] | several | - | KAI7845641.1 | -
all-trans-8prime-apo-beta-carotenal 15,15prime-oxygenase_chloroplast | oxygen [chloroplast] + 8'-apo-beta-carotenal [chloroplast] => pmet_RXN-11783 [0] | several | 1.13.11.75 | KAI7841152.1 or KAI7841153.1 or KAI7842359.1 | -
RXN-11783No1 | 0.000137285 prot_KAI7842359.1 [0] + pmet_RXN-11783 [0] => (2E,4E,6E)-2,6-dimethylocta-2,4,6-trienedial [chloroplast] + all-trans-retinal [chloroplast] | several | - | - | -
RXN-11783No2 | 0.000105255 prot_KAI7841152.1 [0] + pmet_RXN-11783 [0] => (2E,4E,6E)-2,6-dimethylocta-2,4,6-trienedial [chloroplast] + all-trans-retinal [chloroplast] | several | - | - | -
RXN-11783No3 | 0.000108639 prot_KAI7841153.1 [0] + pmet_RXN-11783 [0] => (2E,4E,6E)-2,6-dimethylocta-2,4,6-trienedial [chloroplast] + all-trans-retinal [chloroplast] | several | - | - | -
D-fructuronate reductase_mitochondrion | H+ [mitochondrion] + NADPH [mitochondrion] + FRUCTURONATE [mitochondrion] => pmet_RXN-14368 [0] | several | - | KAI7837636.1 or KAI7840079.1 | -
RXN-14368No1 | 4.05993e-05 prot_KAI7837636.1 [0] + pmet_RXN-14368 [0] => NADP+ [mitochondrion] + D-mannonate [mitochondrion] | several | - | - | -
RXN-14368No2 | 3.83114e-05 prot_KAI7840079.1 [0] + pmet_RXN-14368 [0] => NADP+ [mitochondrion] + D-mannonate [mitochondrion] | several | - | - | -
O-succinylhomoserine lyase_chloroplast | H2O [chloroplast] + O-succinyl-L-homoserine [chloroplast] => pmet_METBALT-RXN [0] | several | - | KAI7839042.1 or KAI7840160.1 or KAI7841107.1 | -
METBALT-RXNNo1 | 2.16801e-05 prot_KAI7839042.1 [0] + pmet_METBALT-RXN [0] => H+ [chloroplast] + succinate [chloroplast] + ammonium [chloroplast] + 2-oxobutanoate [chloroplast] | several | - | - | -
METBALT-RXNNo2 | 1.97277e-05 prot_KAI7840160.1 [0] + pmet_METBALT-RXN [0] => H+ [chloroplast] + succinate [chloroplast] + ammonium [chloroplast] + 2-oxobutanoate [chloroplast] | several | - | - | -
METBALT-RXNNo3 | 1.35482e-05 prot_KAI7841107.1 [0] + pmet_METBALT-RXN [0] => H+ [chloroplast] + succinate [chloroplast] + ammonium [chloroplast] + 2-oxobutanoate [chloroplast] | several | - | - | -
RXN-14224_mitochondrion | H2O [mitochondrion] + NAD+ [mitochondrion] + prop-2-ynal [mitochondrion] => pmet_RXN-14224 [0] | several | 1.2.1.3 | KAI7838277.1 or KAI7843054.1 or KAI7843680.1 or KAI7845087.1 | -
RXN-14224No1 | 1.29569e-05 prot_KAI7845087.1 [0] + pmet_RXN-14224 [0] => 2 H+ [mitochondrion] + NADH [mitochondrion] + propynoate [mitochondrion] | several | - | - | -
RXN-14224No2 | 8.09192e-06 prot_KAI7843680.1 [0] + pmet_RXN-14224 [0] => 2 H+ [mitochondrion] + NADH [mitochondrion] + propynoate [mitochondrion] | several | - | - | -
RXN-14224No3 | 4.42259e-05 prot_KAI7843054.1 [0] + pmet_RXN-14224 [0] => 2 H+ [mitochondrion] + NADH [mitochondrion] + propynoate [mitochondrion] | several | - | - | -
RXN-14224No4 | 2.17455e-05 prot_KAI7838277.1 [0] + pmet_RXN-14224 [0] => 2 H+ [mitochondrion] + NADH [mitochondrion] + propynoate [mitochondrion] | several | - | - | -
tRXN_1-L-MYO-INOSITOL-1-P_cy_ch | 1D-myo-inositol 3-monophosphate [cytoplasm] => 1D-myo-inositol 3-monophosphate [chloroplast] | several | - | - | -
tRXN_3-oxo-stearoyl-ACPs_cy_mi | 3-oxo-stearoyl-ACPs [cytoplasm] => 3-oxo-stearoyl-ACPs [mitochondrion] | several | - | - | -
tRXN_5-P-BETA-D-RIBOSYL-AMINE_mi_ch | 5-phospho-beta-D-ribosylamine [mitochondrion] => 5-phospho-beta-D-ribosylamine [chloroplast] | several | - | - | -
tRXN_5-PHOSPHORIBOSYL-5-AMINOIMIDAZOLE_ch_ex | 5-amino-1-(5-phospho-beta-D-ribosyl)imidazole [chloroplast] => 5-amino-1-(5-phospho-beta-D-ribosyl)imidazole [extracellular] | several | - | - | -
tRXN_ADENYLOSUCC_cy_ch | adenylo-succinate [cytoplasm] => adenylo-succinate [chloroplast] | several | - | - | -
tRXN_C05756_cy_ch | 3-Oxododecanoyl-[acp] [cytoplasm] => 3-Oxododecanoyl-[acp] [chloroplast] | several | - | - | -
tRXN_C16_0-chain_cy_ex | FA 16:0 chain [cytoplasm] => FA 16:0 chain [extracellular] | several | - | - | -
tRXN_C18_0-chain_cy_ex | FA 18:0 chain [cytoplasm] => FA 18:0 chain [extracellular] | several | - | - | -
tRXN_C18_1-chain_cy_ex | FA 18:1(9Z) chain [cytoplasm] => FA 18:1(9Z) chain [extracellular] | several | - | - | -
tRXN_CARBAMYUL-L-ASPARTATE_cy_mi | N-carbamoyl-L-aspartate [cytoplasm] => N-carbamoyl-L-aspartate [mitochondrion] | several | - | - | -
tRXN_CARBON-DIOXIDE_cy_en | CO2 [cytoplasm] => CO2 [endoplasmicReticulum] | several | - | - | -
tRXN_CDP-DGp-34_1_ch_cy | [GP1301] CDP-DG(18:1(9Z)/16:0), prokaryotic [chloroplast] => [GP1301] CDP-DG(18:1(9Z)/16:0), prokaryotic [cytoplasm] | several | - | - | -
tRXN_CDP-ETHANOLAMINE_mi_en | CDP-ethanolamine [mitochondrion] => CDP-ethanolamine [endoplasmicReticulum] | several | - | - | -
tRXN_CO-A_cy_en | CoA [cytoplasm] => CoA [endoplasmicReticulum] | several | - | - | -
tRXN_CPD-12575_cy_ch | UDP-alpha-D-glucose [cytoplasm] => UDP-alpha-D-glucose [chloroplast] | several | - | - | -
tRXN_CPD-13357_cy_ch | (2R)-2,3-dihydroxy-3-methylbutanoate [cytoplasm] => (2R)-2,3-dihydroxy-3-methylbutanoate [chloroplast] | several | - | - | -
tRXN_CPD-14553_cy_ch | UDP-alpha-D-galactose [cytoplasm] => UDP-alpha-D-galactose [chloroplast] | several | - | - | -
tRXN_CPD-2187_ch_en | [GL0501] MGDG(18:1(9Z)/16:0), prokaryotic [chloroplast] => [GL0501] MGDG(18:1(9Z)/16:0), prokaryotic [endoplasmicReticulum] | several | - | - | -